# Carbon fixation in photosynthetic organisms - Leptospira biflexa serovar Patoc Patoc 1 (Paris)
KEGG pathway lbi00710
Organism: Leptospira biflexa serovar Patoc Patoc 1 (Paris) (Prokaryotes > Bacteria > Spirochaetota > Leptospira)
Projected from a reference pathway through KEGG orthologs, so not all of it need apply to this organism.
Class: Metabolism > Energy metabolism

CAM (Crassulacean acid metabolism), dark (module M00168, complete in this genome):
Step 1: Phosphoenolpyruvate + CO2 => Oxaloacetate. Orthophosphate + Oxaloacetate <=> H2O + Phosphoenolpyruvate + CO2 (R00345, EC 4.1.1.31). Catalysed by phosphoenolpyruvate carboxylase: ppc (LEPBI_I2497).
Step 2: Oxaloacetate => (S)-Malate. (S)-Malate + NAD+ <=> Oxaloacetate + NADH + H+ (R00342, EC 1.1.1.37). Catalysed by malate dehydrogenase: mdh (LEPBI_I1144).

Reductive pentose phosphate cycle (Calvin cycle) (module M00165, partly present):
Step 1: CO2 + D-Ribulose 1,5-bisphosphate => 3-Phospho-D-glycerate. Reaction R00024. No gene is listed for this step.
Step 2: 3-Phospho-D-glycerate => 3-Phospho-D-glyceroyl phosphate. ATP + 3-Phospho-D-glycerate <=> ADP + 3-Phospho-D-glyceroyl phosphate (R01512, EC 2.7.2.3). Catalysed by phosphoglycerate kinase: pgk (LEPBI_I2081).
Step 3: 3-Phospho-D-glyceroyl phosphate => D-Glyceraldehyde 3-phosphate. D-Glyceraldehyde 3-phosphate + Orthophosphate + NAD+ <=> 3-Phospho-D-glyceroyl phosphate + NADH + H+ (R01061, EC 1.2.1.12). Catalysed by glyceraldehyde 3-phosphate dehydrogenase (phosphorylating): gap (LEPBI_I2080).
Step 4: D-Glyceraldehyde 3-phosphate <=> Glycerone phosphate (R01015, EC 5.3.1.1). Catalysed by triosephosphate isomerase (TIM): tpiA (LEPBI_I2082).
Step 5: D-Glyceraldehyde 3-phosphate + Glycerone phosphate => D-Fructose 1,6-bisphosphate. D-Fructose 1,6-bisphosphate <=> Glycerone phosphate + D-Glyceraldehyde 3-phosphate (R01068, EC 4.1.2.13). Catalysed by fructose-bisphosphate aldolase, class I: fbaB (LEPBI_I1424).
Step 6: D-Fructose 1,6-bisphosphate => D-Fructose 6-phosphate. D-Fructose 1,6-bisphosphate + H2O <=> D-Fructose 6-phosphate + Orthophosphate (R00762, EC 3.1.3.11). Catalysed by fructose-1,6-bisphosphatase I: fbp (LEPBI_I1562).
Step 7: D-Fructose 6-phosphate + D-Glyceraldehyde 3-phosphate <=> D-Erythrose 4-phosphate + D-Xylulose 5-phosphate (R01067, EC 2.2.1.1). Catalysed by transketolase: LEPBI_I0644, LEPBI_I2967.
Step 8: D-Erythrose 4-phosphate + Glycerone phosphate => Sedoheptulose 1,7-bisphosphate. Sedoheptulose 1,7-bisphosphate <=> Glycerone phosphate + D-Erythrose 4-phosphate (R01829, EC 4.1.2.13). Catalysed by fructose-bisphosphate aldolase, class I: fbaB.
Step 9: From the product of step 7: D-Erythrose 4-phosphate + D-Fructose 6-phosphate => Sedoheptulose 7-phosphate + D-Glyceraldehyde 3-phosphate. Sedoheptulose 7-phosphate + D-Glyceraldehyde 3-phosphate <=> D-Erythrose 4-phosphate + D-Fructose 6-phosphate (R08575, EC 2.2.1.2). Catalysed by transaldolase: LEPBI_I1466.
Step 10: From the product of step 8: Sedoheptulose 1,7-bisphosphate => Sedoheptulose 7-phosphate. Reaction R01845. No gene is listed for this step.
Step 11: Sedoheptulose 7-phosphate + D-Glyceraldehyde 3-phosphate <=> D-Ribose 5-phosphate + D-Xylulose 5-phosphate (R01641, EC 2.2.1.1). Catalysed by transketolase: LEPBI_I0644, LEPBI_I2967.
Step 12: D-Ribose 5-phosphate <=> D-Ribulose 5-phosphate (R01056, EC 5.3.1.6). Catalysed by ribose 5-phosphate isomerase B: rpiB (LEPBI_I2368).
Step 13: From the product of step 11: D-Xylulose 5-phosphate => D-Ribulose 5-phosphate. D-Ribulose 5-phosphate <=> D-Xylulose 5-phosphate (R01529, EC 5.1.3.1). Catalysed by ribulose-phosphate 3-epimerase: rpe (LEPBI_I1659).
Step 14: D-Ribulose 5-phosphate => D-Ribulose 1,5-bisphosphate. Reaction R01523. No gene is listed for this step.

Further reactions:
  Oxaloacetate => Phosphoenolpyruvate. ATP + Oxaloacetate <=> ADP + Phosphoenolpyruvate + CO2 (R00341, EC 4.1.1.49). Catalysed by phosphoenolpyruvate carboxykinase (ATP): pck (LEPBI_I2989).
  (S)-Malate <=> Pyruvate + CO2. (S)-Malate + NADP+ <=> Pyruvate + CO2 + NADPH + H+ (R00216, EC 1.1.1.40). Catalysed by malate dehydrogenase (oxaloacetate-decarboxylating)(NADP+): maeB (LEPBI_I0143).

Modules complete in this genome:
  CAM (Crassulacean acid metabolism), dark (M00168)
